A KEGG organism pathway
Organism: Croceibacter atlanticus (Prokaryotes > Bacteria > Bacteroidota > Croceibacter)
Derived from the reference map by orthology, which does not show that the pathway is active here.

[Reactions]
  L-Glutamate => L-Glutamyl 5-phosphate. ATP + L-Glutamate <=> ADP + L-Glutamyl 5-phosphate (R00239, EC 2.7.2.11). Catalysed by glutamate 5-kinase: CA2559_12658.
  L-Glutamyl 5-phosphate => L-Glutamate 5-semialdehyde. L-Glutamate 5-semialdehyde + Orthophosphate + NADP+ <=> L-Glutamyl 5-phosphate + NADPH + H+ (R03313, EC 1.2.1.41). Catalysed by glutamate-5-semialdehyde dehydrogenase: CA2559_12653.

Name of this pathway: Carbapenem biosynthesis - Croceibacter atlanticus
KEGG pathway cat00332
Class: Metabolism > Biosynthesis of other secondary metabolites
